Pathway: Bacterial secretion system - Shewanella amazonensis
KEGG pathway saz03070
Organism: Shewanella amazonensis (Prokaryotes > Bacteria > other Gammaproteobacteria > Shewanella)
Derived from the reference map by orthology, which does not show that the pathway is active here.
Class: Environmental Information Processing > Membrane transport

[Genes]
- Sama_3048: outer membrane protein TolC [K12340]
- Sama_0169: type II and III secretion system protein [K02453]
- Sama_0168: general secretion pathway protein C [K02452]
- Sama_0171: general secretion pathway protein F [K02455]
- Sama_0172: general secretion pathway protein G [K02456]
- Sama_0173: general secretion pathway protein H [K02457]
- Sama_0174: general secretion pathway protein I [K02458]
- Sama_0175: general secretion pathway protein J [K02459]
- Sama_0176: general secretion pathway protein K [K02460]
- Sama_0177: general secretion pathway protein L [K02461]
- Sama_0178: general secretion pathway protein M [K02462]
- Sama_0170: type II secretion system protein E (GspE) [K02454; EC 7.4.2.8]
- Sama_2191: protein-export membrane protein SecD [K03072]
- Sama_2499: protein-export membrane protein SecD [K03072]
- Sama_2190: protein translocase subunit secF [K03074]
- Sama_2498: protein-export membrane protein SecF [K03074]
- Sama_0200: protein translocase subunit secE/sec61 gamma [K03073]
- Sama_0958: protein translocase subunit secG [K03075]
- Sama_0233: protein translocase subunit secY/sec61 alpha [K03076]
- Sama_2192: protein translocase subunit yajC [K03210]
- Sama_0009: inner membrane protein, 60 kDa [K03217]
- Sama_0362: protein translocase subunit secA [K03070; EC 7.4.2.8]
- Sama_3468: signal recognition particle-docking protein FtsY [K03110]
- Sama_0062: protein translocase subunit secB [K03071]
- Sama_0888: signal recognition particle subunit FFH/SRP54 (srp54) [K03106; EC 3.6.5.4]
- Sama_3205: Sec-independent protein translocase protein TatA [K03116]
- Sama_3206: twin-arginine translocation protein TatB [K03117]
- Sama_3207: Sec-independent protein translocase TatC [K03118]
- Sama_0741: hemolysin-coregulated protein (uncharacterized)-like protein [K11903]
